Pyrimidine metabolism in Chryseobacterium mucoviscidosis
Subsystem of 1945581.3 (emmamglass/ProbioticsAndWomensHealth), a genome-scale metabolic model of Chryseobacterium mucoviscidosis. It holds 64 reactions and 55 genes.
The model file names no subsystems; reactions are grouped by the subsystem or pathway that their identifiers have in BiGG, VMH, KEGG or MetaCyc, so a group may be only a fragment of its pathway.
The model names genes by KEGG entries, such as wij:BWZ20_11180. These are probably homologs, not this organism's own genes.

reaction | equation | compartment | EC | gene rule | PMID
2',3'-Cyclic UMP 3'-nucleotidohydrolase | 2',3'-Cyclic UMP + H2O <-> 3'-UMP + H+ | cytosol | 3.1.4.16 | wij:BWZ20_11180 or cts:Ctha_0342 | -
3'-nucleotidase (3'-UMP) | H2O + 3'-UMP -> Phosphate + Uridine | cytosol | 3.1.3.6 | wij:BWZ20_11180 or cts:Ctha_0342 | -
ITP:uridine 5'-phosphotransferase | ITP + Uridine <-> IDP + H+ + UMP | cytosol | 2.7.1.48 | csha:EG350_09475 or cben:EG339_21380 | -
ITP:cytidine 5'-phosphotransferase | ITP + Cytidine <-> CMP + H+ + IDP | cytosol | 2.7.1.48 | csha:EG350_09475 or cben:EG339_21380 | -
Rxnqt-4150 | H2O + UMP -> Uridine + Phosphate | cytosol | 3.1.3.5 | wij:BWZ20_11180 or rai:RA0C_0648 or spsc:E2P86_04060 or cjt:EG359_18980 or csha:EG350_00245 or cts:Ctha_0342 | -
dUTP:uridine 5'-phosphotransferase | dUTP + Uridine <-> dUDP + H+ + UMP | cytosol | 2.7.1.48 | csha:EG350_09475 or cben:EG339_21380 | -
dGTP:uridine 5'-phosphotransferase | dGTP + Uridine <-> dGDP + H+ + UMP | cytosol | 2.7.1.48 | csha:EG350_09475 or cben:EG339_21380 | -
GTP:uridine 5'-phosphotransferase | GTP + Uridine <-> GDP + H+ + UMP | cytosol | 2.7.1.48 | csha:EG350_09475 or cben:EG339_21380 | -
UTP:uridine 5'-phosphotransferase | UTP + Uridine <-> UDP + H+ + UMP | cytosol | 2.7.1.48 | csha:EG350_09475 or cben:EG339_21380 | -
dCTP:uridine 5'-phosphotransferase | Uridine + dCTP <-> H+ + UMP + dCDP | cytosol | 2.7.1.48 | csha:EG350_09475 or cben:EG339_21380 | -
dTTP:uridine 5'-phosphotransferase | Uridine + TTP <-> H+ + UMP + dTDP | cytosol | 2.7.1.48 | csha:EG350_09475 or cben:EG339_21380 | -
ATP:uridine 5'-phosphotransferase | ATP + Uridine <-> ADP + H+ + UMP | cytosol | 2.7.1.48 | csha:EG350_09475 or cben:EG339_21380 or tlt:OCC_10494 | -
dATP:uridine 5'-phosphotransferase | dATP + Uridine <-> H+ + UMP + dADP | cytosol | 2.7.1.48 | csha:EG350_09475 or cben:EG339_21380 | -
Ump Kinase | ATP + H+ + UMP <-> ADP + UDP | cytosol | 2.7.4.14, 2.7.4.22, 2.7.4.4 | cih:ATE47_06860 or cio:CEQ15_05540 | -
dATP:cytidine 5'-phosphotransferase | dATP + Cytidine <-> dADP + CMP + H+ | cytosol | 2.7.1.48 | csha:EG350_09475 or cben:EG339_21380 | -
dTTP:cytidine 5'-phosphotransferase | TTP + Cytidine <-> dTDP + CMP + H+ | cytosol | 2.7.1.48 | csha:EG350_09475 or cben:EG339_21380 | -
Dtdp Phosphotransferase | ATP + dTDP <-> ADP + TTP | cytosol | 2.7.4.6 | cih:ATE47_06235 | -
ATP:dTMP phosphotransferase | ATP + H+ + dTMP <-> ADP + dTDP | cytosol | 2.7.4.12, 2.7.4.13, 2.7.4.9 | - | -
dCTP:cytidine 5'-phosphotransferase | dCTP + Cytidine <-> dCDP + CMP + H+ | cytosol | 2.7.1.48 | csha:EG350_09475 or cben:EG339_21380 | -
2'-Deoxycytidine diphosphate:oxidized-thioredoxin 2'-oxidoreductase | CDP + trdrd <-> H2O + dCDP + trdox | cytosol | 1.17.4.1 | cgn:OK18_02730 or cpip:CJF12_18905 | -
Cytidylate Kinase | ATP + H+ + dCMP <-> ADP + dCDP | cytosol | 2.7.4.14, 2.7.4.25 | cih:ATE47_06860 | -
Dcdp Phosphotransferase | ATP + dCDP <-> ADP + dCTP | cytosol | 2.7.4.6 | cih:ATE47_06235 | -
Thioredoxin Reductase (Nadph) | trdox + NADPH + H+ <-> trdrd + NADP | cytosol | 1.6.4.5, 1.8.1.9 | mche:BB28_13670 or mauu:NCTC10437_03774 or mhib:MHIB_16910 or elm:ELI_0642 or git:C6V83_10585 or csha:EG350_14480 or cil:EG358_10935 or csha:EG350_05195 or tsm:ASU32_13775 or gcr:GcLGCM259_1545 or myv:G155_14230 or ran:Riean_0106 or msal:DSM43276_02439 | -
2'-Deoxyuridine 5'-diphosphate:oxidized-thioredoxin | UDP + trdrd <-> H2O + dUDP + trdox | cytosol | 1.17.4.1 | cgn:OK18_02730 or cpip:CJF12_18905 | -
dUTP:cytidine 5'-phosphotransferase | dUTP + Cytidine <-> CMP + H+ + dUDP | cytosol | 2.7.1.48 | csha:EG350_09475 or cben:EG339_21380 | -
Dudp Phosphotransferase | ATP + dUDP <-> ADP + dUTP | cytosol | 2.7.4.6 | cih:ATE47_06235 | -
Dutp Pyrophosphatase | H2O + dUTP -> PPi + 2 H+ + dUMP | cytosol | 3.6.1.19, 3.6.1.23 | csha:EG350_13585 or pbq:C3V37_07720 or csha:EG350_16560 | -
5'-Nucleotidase (Dump) | dUMP + H2O -> Deoxyuridine + Phosphate | cytosol | 3.1.3.5 | wij:BWZ20_11180 or rai:RA0C_0648 or spsc:E2P86_04060 or cjt:EG359_18980 or csha:EG350_00245 or cts:Ctha_0342 | -
Deoxycytidine aminohydrolase | H2O + H+ + Deoxycytidine <-> NH3 + Deoxyuridine | cytosol | 3.5.4.14, 3.5.4.5 | dau:Daud_2046 or cih:ATE47_10710 | -
deoxyuridine:orthophosphate 2-deoxy-D-ribosyltransferase | Phosphate + Deoxyuridine <-> Uracil + deoxyribose-1-phosphate | cytosol | 2.4.2.1, 2.4.2.23, 2.4.2.3 | cih:ATE47_13015 or cgn:OK18_11735 or cih:ATE47_06480 | -
UMP diphosphorylase | Uracil + PRPP -> PPi + H+ + UMP | cytosol | 2.4.2.9 | cih:ATE47_11845 | -
Uridine:Phosphate Alpha-D-Ribosyltransferase | Phosphate + Uridine <-> Uracil + Ribose 1-phosphate | cytosol | 2.4.2.2, 2.4.2.3 | cih:ATE47_06480 | -
ATP:deoxyuridine 5'-phosphotransferase | ATP + Deoxyuridine <-> ADP + H+ + dUMP | cytosol | 2.7.1.21 | cil:EG358_01505 | -
5,10-Methylenetetrahydrofolate:dUMP C-methyltransferase | 5-10-Methylenetetrahydrofolate + dUMP -> Dihydrofolate + dTMP | cytosol | 2.1.1.45 | cih:ATE47_10605 | -
5'-nucleotidase (dTMP) | dTMP + H2O -> Thymidine + Phosphate | cytosol | 3.1.3.35, 3.1.3.5 | wij:BWZ20_11180 or rai:RA0C_0648 or spsc:E2P86_04060 or cjt:EG359_18980 or csha:EG350_00245 or cts:Ctha_0342 | -
ATP:thymidine 5'-phosphotransferase | Thymidine + ATP <-> dTMP + ADP + H+ | cytosol | 2.7.1.21 | cil:EG358_01505 | -
Dcmp Aminohydrolase | H2O + H+ + dCMP <-> NH3 + dUMP | cytosol | 3.5.4.12 | cih:ATE47_18340 | -
dGTP:cytidine 5'-phosphotransferase | dGTP + Cytidine <-> CMP + H+ + dGDP | cytosol | 2.7.1.48 | csha:EG350_09475 or cben:EG339_21380 | -
Cytidine Deaminase | H2O + H+ + Cytidine <-> NH3 + Uridine | cytosol | 3.5.4.5 | dau:Daud_2046 or cih:ATE47_10710 | -
Cytidine-5'-Monophosphate Phosphohydrolase | H2O + CMP -> Cytidine + Phosphate | cytosol | 3.1.3.5, 3.1.3.91 | wij:BWZ20_11180 or rai:RA0C_0648 or spsc:E2P86_04060 or cjt:EG359_18980 or csha:EG350_00245 or cts:Ctha_0342 | -
UTP:cytidine 5'-phosphotransferase | UTP + Cytidine <-> UDP + CMP + H+ | cytosol | 2.7.1.48 | csha:EG350_09475 or cben:EG339_21380 | -
ATP:cytidine 5'-phosphotransferase | ATP + Cytidine <-> ADP + CMP + H+ | cytosol | 2.7.1.-, 2.7.1.213, 2.7.1.48 | csha:EG350_09475 or cben:EG339_21380 or tlt:OCC_10494 | -
GTP:cytidine 5'-phosphotransferase | GTP + Cytidine <-> GDP + CMP + H+ | cytosol | 2.7.1.-, 2.7.1.48 | csha:EG350_09475 or cben:EG339_21380 | -
2',3'-Cyclic CMP 3'-nucleotidohydrolase | 2',3'-Cyclic CMP + H2O <-> 3'-CMP + H+ | cytosol | 3.1.4.16 | wij:BWZ20_11180 or cts:Ctha_0342 | -
3'-nucleotidase (3'-cMP) | H2O + 3'-CMP -> Phosphate + Cytidine | cytosol | 3.1.3.6 | wij:BWZ20_11180 or cts:Ctha_0342 | -
CARBPSYN-RXN | L-Glutamine + H2O + 2 ATP + H2CO3 -> 2 ADP + Phosphate + L-Glutamate + 2 H+ + Carbamoylphosphate | cytosol | 6.3.5.5 | csha:EG350_12210 or csha:EG350_12220 or haxi:HAALTHF_04080n | -
ASPCARBTRANS-RXN | Carbamoylphosphate + L-Aspartate -> N-Carbamoyl-L-aspartate + Phosphate + H+ | cytosol | 2.1.3.2 | cih:ATE47_05395 or eco:b4245 or smag:AN936_04810 | -
Dihydroorotase | H+ + N-Carbamoyl-L-aspartate <-> H2O + S-Dihydroorotate | cytosol | 3.5.2.3 | cih:ATE47_14505 | -
(S)-dihydroorotate:quinone oxidoreductase | S-Dihydroorotate + Chinone <-> Quinol + Orotate | cytosol | 1.3.5.2 | cben:EG339_06660 | -
OPRT | Orotidylic acid + PPi + H+ <-> Orotate + PRPP | cytosol | 2.4.2.10 | mmh:Mmah_1922 or cih:ATE47_12530 | -
(S)-Dihydroorotate:Nad+ Oxidoreductase | NAD + S-Dihydroorotate <-> NADH + H+ + Orotate | cytosol | 1.3.1.14, 1.3.3.2 | abi:Aboo_0832 | -
Cytidine-5'-Monophosphate Phosphoribohydrolase | H2O + CMP <-> Cytosine + alpha-D-Ribose 5-phosphate | cytosol | 3.2.2.10 | cov:EKO29_08565 | -
ODCase | H+ + Orotidylic acid -> CO2 + UMP | cytosol | 4.1.1.23 | cih:ATE47_12530 | -
Cytidylate Kinase | ATP + CMP + H+ <-> ADP + CDP | cytosol | 2.7.4.14, 2.7.4.25 | cih:ATE47_06860 | -
ATP:CDP phosphotransferase | ATP + CDP <-> ADP + CTP | cytosol | 2.7.4.6 | cih:ATE47_06235 | -
3-Hydroxypropionate:Nadp+ Oxidoreductase | Hydracrylic acid + NADP <-> NADPH + H+ + 3-Oxopropanoate | cytosol | 1.1.1.-, 1.1.1.298 | mrs:Murru_1174 | -
Beta-ureidopropionase | 3-Ureidopropanoate + H2O + 2 H+ -> CO2 + NH3 + beta-Alanine | cytosol | 3.5.1.6 | apak:AP3564_07975 | -
3-Ureidoisobutyrate amidohydrolase | 3-Ureidoisobutyrate + H2O + 2 H+ -> CO2 + NH3 + L-3-Amino-isobutyrate | cytosol | 3.5.1.6 | apak:AP3564_07975 | -
ATP:UDP phosphotransferase | ATP + UDP <-> ADP + UTP | cytosol | 2.7.4.6 | cih:ATE47_06235 | -
CTP synthase | H2O + ATP + L-Glutamine + UTP -> ADP + Phosphate + L-Glutamate + CTP + 2 H+ | cytosol | 6.3.4.2 | csha:EG350_02945 | -
Utp:Ammonia Ligase (Adp-Forming) | ATP + NH3 + UTP -> ADP + Phosphate + CTP + 2 H+ | cytosol | 6.3.4.2 | csha:EG350_02945 | -
Atp:2'-Deoxy-5-Hydroxymethylcytidine-5'-Diphosphate Phosphotransferase | 2'-Deoxy-5-hydroxymethylcytidine-5'-diphosphate + ATP <-> 2'-Deoxy-5-hydroxymethylcytidine-5'-triphosphate + ADP | cytosol | 2.7.4.6 | cih:ATE47_06235 | -
5'-Nucleotidase (Dcmp) | dCMP + H2O -> Deoxycytidine + Phosphate | cytosol | 3.1.3.-, 3.1.3.5 | wij:BWZ20_11180 or rai:RA0C_0648 or spsc:E2P86_04060 or cjt:EG359_18980 or csha:EG350_00245 or cts:Ctha_0342 | -
ATP:deoxycitidine 5'-phosphotransferase | ATP + Deoxycytidine <-> ADP + H+ + dCMP | cytosol | 2.7.1.145, 2.7.1.74 | chry:CEY12_06965 or tlt:OCC_10494 | -

Genes: wij:BWZ20_11180, rai:RA0C_0648, spsc:E2P86_04060, cjt:EG359_18980, csha:EG350_00245, cts:Ctha_0342, csha:EG350_09475, cben:EG339_21380, tlt:OCC_10494, mche:BB28_13670, mauu:NCTC10437_03774, mhib:MHIB_16910, elm:ELI_0642, git:C6V83_10585, csha:EG350_14480, cil:EG358_10935, csha:EG350_05195, tsm:ASU32_13775, gcr:GcLGCM259_1545, myv:G155_14230, ran:Riean_0106, msal:DSM43276_02439, cih:ATE47_05395, eco:b4245, smag:AN936_04810, csha:EG350_12210, csha:EG350_12220, haxi:HAALTHF_04080n, cih:ATE47_10605, chry:CEY12_06965, cih:ATE47_11845, cov:EKO29_08565, cgn:OK18_02730, cpip:CJF12_18905, mmh:Mmah_1922, cih:ATE47_12530, cih:ATE47_18340, cben:EG339_06660, dau:Daud_2046, cih:ATE47_10710, cih:ATE47_13015, cgn:OK18_11735, cih:ATE47_06480, csha:EG350_13585, pbq:C3V37_07720, csha:EG350_16560, cih:ATE47_14505, csha:EG350_02945, cih:ATE47_06860, cio:CEQ15_05540, cil:EG358_01505, abi:Aboo_0832, mrs:Murru_1174, apak:AP3564_07975, cih:ATE47_06235